L-cysteine biosynthesis in Hyphomonas oceanitis SCH89

Class: Amino-acid biosynthesis. Proteins placed by automatic annotation (unreviewed entries).

Sub-pathway: L-cysteine from L-serine
Step 1 of 2: serine O-acetyltransferase (EC 2.3.1.30). Genes: HOC_11498 (A0A059G6F7)
  L-serine + acetyl-CoA = O-acetyl-L-serine + CoA [RHEA:24560]
